Organism: Micromonospora echinospora. Proteins placed by automatic annotation (unreviewed entries).

Sub-pathway: 7,8-diaminononanoate from 8-amino-7-oxononanoate (SAM route)
Step 1 of 1: adenosylmethionine--8-amino-7-oxononanoate transaminase (EC 2.6.1.62). Genes: bioA (GA0070618_6416, A0A1C5A6J2)
  (8S)-8-amino-7-oxononanoate + S-adenosyl-L-methionine = S-adenosyl-4-methylsulfanyl-2-oxobutanoate + (7R,8S)-7,8-diammoniononanoate [RHEA:16861]

Sub-pathway: biotin from 7,8-diaminononanoate
Step 1 of 2: dethiobiotin synthase (EC 6.3.3.3). Genes: bioD (GA0070618_0290, A0A1C4UFM6)
  (7R,8S)-7,8-diammoniononanoate + CO2 + ATP = (4R,5S)-dethiobiotin + ADP + phosphate + 3 H(+) [RHEA:15805]
Step 2 of 2: biotin synthase (EC 2.8.1.6). Genes: bioB (GA0070618_0292, A0A1C4UFM8)
  (4R,5S)-dethiobiotin + (sulfur carrier)-SH + 2 reduced [2Fe-2S]-[ferredoxin] + 2 S-adenosyl-L-methionine = (sulfur carrier)-H + biotin + 2 5'-deoxyadenosine + 2 L-methionine + 2 oxidized [2Fe-2S]-[ferredoxin] [RHEA:22060]

Pathway: biotin biosynthesis (cofactor biosynthesis) in Micromonospora echinospora.
